Organism: Gossypium hirsutum
Source: MapMan bin assignment (PLAZA 5.0)

Genes assigned to this bin (8):
Gohir.A05G160700, Gohir.A07G154900, Gohir.A07G230400, Gohir.A09G073000, Gohir.D05G163400, Gohir.D07G161100, Gohir.D07G237600, Gohir.D09G072600

MapMan bin: RNA biosynthesis > transcriptional regulation > B3  transcription factor superfamily > transcription factor (LAV-ABI3)
Identifier: 15.5.5.5
Parent bin: RNA biosynthesis > transcriptional regulation > B3  transcription factor superfamily
